Protein modification > phosphorylation > CK protein kinase superfamily > protein kinase (MLK)
Selaginella moellendorffii, MapMan bin assignment (PLAZA 5.0)

Identifier: 18.4.4.2
Parent bin: Protein modification > phosphorylation > CK protein kinase superfamily

Genes assigned to this bin (2):
- SMO201G0131
- SMO367G0324
